Organism: Thiothrix caldifontis. Proteins placed by automatic annotation (unreviewed entries).

Sub-pathway: pyridoxal 5'-phosphate from pyridoxine 5'-phosphate
Step 1 of 1: pyridoxal 5'-phosphate synthase (EC 1.4.3.5). Genes: pdxH (SAMN05660964_00325, A0A1H3W752)
  pyridoxine 5'-phosphate + O2 = pyridoxal 5'-phosphate + H2O2 [RHEA:15149]
  pyridoxamine 5'-phosphate + O2 + H2O = pyridoxal 5'-phosphate + H2O2 + NH4(+) [RHEA:15817]

Pathway: pyridoxal 5'-phosphate salvage (cofactor metabolism) in Thiothrix caldifontis.
